# Protein homeostasis > protein quality control > smallHsp holdase chaperone activities > class-M-I protein

Organism: Utricularia gibba
Source: MapMan bin assignment (PLAZA 5.0)

Genes assigned to this bin (1):
- unitig_736.g22948

Identifier: 19.1.8.8
Parent bin: Protein homeostasis > protein quality control > smallHsp holdase chaperone activities
